# Phototransduction - fly - Acinonyx jubatus (cheetah)
KEGG pathway aju04745
Organism: Acinonyx jubatus (cheetah) (Eukaryotes > Animals > Mammals > Carnivora)
The steps and any description are KEGG's general ones. This genome's genes are matched to them by orthology.
Class: Organismal Systems > Sensory system

Interactions and regulation (reference wiring, genes placed by orthology)
Key: -> activation, -| inhibition, => induced expression, =| repressed expression, --- binding, -+- dissociation, ..> indirect effect, -/- lost interaction, ... state change.
CALM3 group (CALM3, CALM2, CALML4, CALML6, CALM1, 106988135 [CALM], 106988136 [CALM]) --- MYO3A/MYO3B
MYO3A/MYO3B --- ACTB/ACTG1
GNAQ/GNG13 -> PLCB2 group (PLCB2, PLCB4, PLCB1, PLCB3)
PLCB2 group -> Diacylglycerol; D-myo-Inositol 1,4,5-trisphosphate
Diacylglycerol -> PRKCA
PRKCA -> TRPC4 (phosphorylation)
D-myo-Inositol 1,4,5-trisphosphate -> ITPR1
Arachidonate -> TRPC4
Calcium cation -> PRKCA
Calcium cation --- CALM3 group
Calcium cation ..> TRPC4

Genes
GRK2 (106971185): beta-adrenergic receptor kinase 1 isoform X1 [K00910; EC 2.7.11.15]
GRK3 (106982294): beta-adrenergic receptor kinase 2 isoform X1 [K00910; EC 2.7.11.15]
CALM3 (106973635): calmodulin-3 [K02183]
CALM2 (106977221): calmodulin-2 [K02183]
CALML4 (106980445): LOW QUALITY PROTEIN: calmodulin-like protein 4 [K02183]
CALML6 (106984637): calmodulin-like protein 6 isoform X1 [K02183]
CALM1 (106987911): calmodulin-1 [K02183]
106988135: calmodulin-like [K02183]
106988136: calmodulin-like protein 3 [K02183]
PRKCA (106975306): protein kinase C alpha type isoform X1 [K02677; EC 2.7.11.13]
CAMK2B (106968235): calcium/calmodulin-dependent protein kinase type II subunit beta isoform X1 [K04515; EC 2.7.11.17]
CAMK2G (106970983): calcium/calmodulin-dependent protein kinase type II subunit gamma isoform X1 [K04515; EC 2.7.11.17]
CAMK2D (106977318): calcium/calmodulin-dependent protein kinase type II subunit delta isoform X1 [K04515; EC 2.7.11.17]
CAMK2A (106985400): calcium/calmodulin-dependent protein kinase type II subunit alpha isoform X1 [K04515; EC 2.7.11.17]
GNG13 (106977369): guanine nucleotide-binding protein G(I)/G(S)/G(O) subunit gamma-13 isoform X1 [K04547]
GNAQ (106975317): guanine nucleotide-binding protein G(q) subunit alpha [K04634]
ITPR1 (106978946): inositol 1,4,5-triphosphate receptor type 1 [K04958]
TRPC4 (106973836): transient receptor potential cation channel subfamily C member 4 [K04967]
ACTB (106984514): actin, cytoplasmic 1 [K05692]
ACTG1 (106987399): actin, cytoplasmic 2 [K05692]
PLCB2 (106968579): 1-phosphatidylinositol 4,5-bisphosphate phosphodiesterase beta-2 isoform X1 [K05858; EC 3.1.4.11]
PLCB4 (106976431): 1-phosphatidylinositol 4,5-bisphosphate phosphodiesterase beta-4 isoform X1 [K05858; EC 3.1.4.11]
PLCB1 (106976432): 1-phosphatidylinositol 4,5-bisphosphate phosphodiesterase beta-1 isoform X1 [K05858; EC 3.1.4.11]
PLCB3 (106981698): 1-phosphatidylinositol 4,5-bisphosphate phosphodiesterase beta-3 isoform X1 [K05858; EC 3.1.4.11]
MYO3A (106987546): myosin-IIIa isoform X1 [K08834; EC 2.7.11.1]
MYO3B (106988603): myosin-IIIb isoform X10 [K08834; EC 2.7.11.1]
DAGLA (106977882): diacylglycerol lipase-alpha isoform X1 [K13806; EC 3.1.1.116]
DAGLB (106982601): diacylglycerol lipase-beta isoform X1 [K13806; EC 3.1.1.116]
PPEF2 (106981677): serine/threonine-protein phosphatase with EF-hands 2 isoform X1 [K13807; EC 3.1.3.16]
PPEF1 (106981933): serine/threonine-protein phosphatase with EF-hands 1 [K13807; EC 3.1.3.16]
